UMP biosynthesis via salvage pathway in Bergeyella cardium

Class: Pyrimidine metabolism. Proteins placed by automatic annotation (unreviewed entries).

Sub-pathway: UMP from uridine
Step 1 of 1: uridine/cytidine kinase (EC 2.7.1.48). Genes: DBX24_00570 (A0A6P1QTG5)
  cytidine + ATP = CMP + ADP + H(+) [RHEA:24674]
  uridine + ATP = UMP + ADP + H(+) [RHEA:16825]
